One subsystem of AGORA2 Carnobacterium maltaromaticum ATCC 35586, a genome-scale metabolic model of Carnobacterium maltaromaticum ATCC 35586, version 2.01: 3 reactions and 2 genes.

- ATP + D-glycerate → 3-Phospho-D-glycerate + ADP + proton in the cytosol. ATP:(R)-Glycerate 3-Phosphotransferase Ec:2.7.1.31, encoded by KQG_RS0116745. MetaNetX MNXR2756.
- Isocitrate + Nicotinamide adenine dinucleotide phosphate ⇌ oxalatosuccinate(3-) + proton + Nicotinamide adenine dinucleotide phosphate - reduced in the cytosol. Isocitrate:NADP+ Oxidoreductase (Decarboxylating) Ec:1.1.1.42, encoded by KQG_RS0117080. KEGG R01899; MetaNetX MNXR105340.
- oxalatosuccinate(3-) + proton → 2-Oxoglutarate + Carbon dioxide in the cytosol. Oxalosuccinate:NADP+ Oxidoreductase (Decarboxylating) Ec:1.1.1.42, encoded by KQG_RS0117080. KEGG R00268; MetaNetX MNXR105305.

Genes: KQG_RS0117080, KQG_RS0116745

Subsystem: Unassigned